# DNA damage response > homologous recombination repair (HR) > Smc5-Smc6 complex > NSE5-NSE6 subcomplex

Organism: Brassica oleracea
Source: MapMan bin assignment (PLAZA 5.0)

DNA damage response > homologous recombination repair (HR) > Smc5-Smc6 complex > NSE5-NSE6 subcomplex > component NSE5 (1):
BolC4t23840H

DNA damage response > homologous recombination repair (HR) > Smc5-Smc6 complex > NSE5-NSE6 subcomplex > component NSE6/SNI1 (1):
BolC1t01214H

Identifier: 14.3.6.3
Parent bin: DNA damage response > homologous recombination repair (HR) > Smc5-Smc6 complex
Child terms with annotated genes: DNA damage response > homologous recombination repair (HR) > Smc5-Smc6 complex > NSE5-NSE6 subcomplex > component NSE5 (1); DNA damage response > homologous recombination repair (HR) > Smc5-Smc6 complex > NSE5-NSE6 subcomplex > component NSE6/SNI1 (1)
